A KEGG organism pathway
Organism: Bartonella machadoae (Prokaryotes > Bacteria > Alphaproteobacteria > Bartonella)
The steps and any description are KEGG's general ones. This genome's genes are matched to them by orthology.

Reaction sequence 1 (genes listed for only part of it)
1) Chorismate <=> 4-Hydroxybenzoate. 4-Hydroxybenzoate + Pyruvate <=> Chorismate (R01302, EC 4.1.3.40). Catalysed by chorismate lyase: ubiC (LNM86_08695).
2) 4-Hydroxybenzoate + all-trans-Polyprenyl diphosphate => 4-Hydroxy-3-polyprenylbenzoate. all-trans-Polyprenyl diphosphate + 4-Hydroxybenzoate <=> 4-Hydroxy-3-polyprenylbenzoate + Diphosphate (R05000, EC 2.5.1.39). Catalysed by 4-hydroxybenzoate polyprenyltransferase: ubiA (LNM86_04170).
3) 4-Hydroxy-3-polyprenylbenzoate => 2-Polyprenylphenol. Reaction R04985. No gene is listed for this step.
4) 2-Polyprenylphenol => 2-Polyprenyl-6-hydroxyphenol. Reaction R08768. No gene is listed for this step.
5) 2-Polyprenyl-6-hydroxyphenol => 2-Polyprenyl-6-methoxyphenol. 2-Polyprenyl-6-hydroxyphenol + S-Adenosyl-L-methionine <=> 2-Polyprenyl-6-methoxyphenol + S-Adenosyl-L-homocysteine (R08769, EC 2.1.1.222). Catalysed by 2-polyprenyl-6-hydroxyphenyl methylase / 3-demethylubiquinone-9 3-methyltransferase: ubiG (LNM86_01995).
6) 2-Polyprenyl-6-methoxyphenol => 2-Methoxy-6-all-trans-polyprenyl-1,4-benzoquinol. 2-Polyprenyl-6-methoxyphenol + Oxygen <=> 2-Methoxy-6-all-trans-polyprenyl-1,4-benzoquinol + H2O (R12658, EC 1.14.13.-). Catalysed by 2-octaprenyl-6-methoxyphenol hydroxylase: LNM86_06970, LNM86_11100.
7) 2-Methoxy-6-all-trans-polyprenyl-1,4-benzoquinol => 5-Methoxy-2-methyl-3-(all-trans-polyprenyl)benzene-1,4-diol. S-Adenosyl-L-methionine + 2-Methoxy-6-all-trans-polyprenyl-1,4-benzoquinol <=> S-Adenosyl-L-homocysteine + 5-Methoxy-2-methyl-3-(all-trans-polyprenyl)benzene-1,4-diol (R09737, EC 2.1.1.201). Catalysed by demethylmenaquinone methyltransferase / 2-methoxy-6-polyprenyl-1,4-benzoquinol methylase: ubiE (LNM86_12265).
8) 5-Methoxy-2-methyl-3-(all-trans-polyprenyl)benzene-1,4-diol => 3-Demethylubiquinol. Reaction R12067. No gene is listed for this step.
9) 3-Demethylubiquinol => Ubiquinol. S-Adenosyl-L-methionine + 3-Demethylubiquinol <=> S-Adenosyl-L-homocysteine + Ubiquinol (R12657, EC 2.1.1.64). Catalysed by 2-polyprenyl-6-hydroxyphenyl methylase / 3-demethylubiquinone-9 3-methyltransferase: ubiG.

Further reactions
* Demethylmenaquinol => Menaquinol. Demethylmenaquinol + S-Adenosyl-L-methionine <=> Menaquinol + S-Adenosyl-L-homocysteine (R09736, EC 2.1.1.163). Catalysed by demethylmenaquinone methyltransferase / 2-methoxy-6-polyprenyl-1,4-benzoquinol methylase: ubiE.
* 2-Polyprenyl-6-methoxyphenol + Oxygen <=> 2-Polyprenyl-6-methoxy-1,4-benzoquinone + H2O (R08773, EC 1.14.13.-). Catalysed by 2-octaprenyl-6-methoxyphenol hydroxylase: LNM86_06970, LNM86_11100.
* 2-Polyprenyl-6-methoxy-1,4-benzoquinone + S-Adenosyl-L-methionine <=> 2-Polyprenyl-3-methyl-6-methoxy-1,4-benzoquinone + S-Adenosyl-L-homocysteine (R08774). Catalysed by demethylmenaquinone methyltransferase / 2-methoxy-6-polyprenyl-1,4-benzoquinol methylase: ubiE.

This pathway is Ubiquinone and other terpenoid-quinone biosynthesis - Bartonella machadoae.
KEGG pathway bmac00130
Class: Metabolism > Metabolism of cofactors and vitamins

Ubiquinone (UQ), also called coenzyme Q, and plastoquinone (PQ) are electron carriers in oxidative phosphorylation and photosynthesis, respectively. The quinoid nucleus of ubiquinone is derived from the shikimate pathway; 4-hydroxybenzoate is directly formed from chorismate in bacteria, while it can be formed from either chorismate or tyrosine in yeast. The following biosynthesis of terpenoid moiety involves reactions of prenylation, decarboxylation, and three hydroxylations alternating with three methylations. The order of these reactions are somewhat different between bacteria and yeast. Phylloquinone (vitamin K1), menaquinone (vitamin K2), and tocopherol (vitamin E) are fat-soluble vitamins. Phylloquinone is a compound present in all photosynthetic plants serving as a cofactor for photosystem I-mediated electron transport. Menaquinone is an obligatory component of the electron-transfer pathway in bacteria.
